GDP-L-fucose biosynthesis via de novo pathway in Leptospira kanakyensis

Class: Nucleotide-sugar biosynthesis. Proteins placed by automatic annotation (unreviewed entries).

Sub-pathway: GDP-L-fucose from GDP-alpha-D-mannose
Step 2 of 2: GDP-L-fucose synthase (EC 1.1.1.271). Genes: fcl (EHQ18_07655, A0A6N4QEH5)
  GDP-beta-L-fucose + NADP(+) = GDP-4-dehydro-alpha-D-rhamnose + NADPH + H(+) [RHEA:18885]
